Cell wall organisation > hemicellulose > heteromannan > modification and degradation > endo-beta-1,4-mannanase
Tripterygium wilfordii, MapMan bin assignment (PLAZA 5.0)

Identifier: 21.2.3.2.2
Parent bin: Cell wall organisation > hemicellulose > heteromannan > modification and degradation

Genes assigned to this bin (9):
- TWI59G1444
- TWI74G1576
- TWI36G1327
- TWI75G0196
- TWI59G0336
- TWI59G1267
- TWI73G1229
- TWI36G0086
- TWI59G0914
